L-tryptophan biosynthesis in Methylococcus geothermalis

Class: Amino-acid biosynthesis. Proteins placed by automatic annotation (unreviewed entries).

Sub-pathway: L-tryptophan from chorismate
Step 1 of 5: anthranilate synthase (EC 4.1.3.27). Genes: trpE (GNH96_05080, A0A858Q6B7)
  chorismate + L-glutamine = anthranilate + pyruvate + L-glutamate + H(+) [RHEA:21732]
Step 2 of 5: anthranilate phosphoribosyltransferase (EC 2.4.2.18). Genes: trpD (GNH96_05070, A0A858Q6Q7)
  N-(5-phospho-beta-D-ribosyl)anthranilate + diphosphate = 5-phospho-alpha-D-ribose 1-diphosphate + anthranilate [RHEA:11768]
Step 3 of 5: phosphoribosylanthranilate isomerase (EC 5.3.1.24). Genes: trpF (GNH96_05445, A0A858Q6L3)
  N-(5-phospho-beta-D-ribosyl)anthranilate = 1-(2-carboxyphenylamino)-1-deoxy-D-ribulose 5-phosphate [RHEA:21540]
Step 4 of 5: indole-3-glycerol-phosphate synthase (EC 4.1.1.48). Genes: trpC (GNH96_05065, A0A858Q6G5)
  1-(2-carboxyphenylamino)-1-deoxy-D-ribulose 5-phosphate + H(+) = (1S,2R)-1-C-(indol-3-yl)glycerol 3-phosphate + CO2 + H2O [RHEA:23476]
Step 5 of 5: tryptophan synthase (EC 4.2.1.20). Genes: trpB (GNH96_05450, A0A858Q6G6), trpA (GNH96_05455, A0A858Q6K2)
  (1S,2R)-1-C-(indol-3-yl)glycerol 3-phosphate + L-serine = D-glyceraldehyde 3-phosphate + L-tryptophan + H2O [RHEA:10532]
